Predicted complex ADH1C-AGR2-C1orf116-CD14 and others
Organism: Homo sapiens
Complex Portal accession: CPX-15907

Components:
- CES2 (Cocaine esterase, UniProt O00748)
- TMPRSS11D (Transmembrane protease serine 11D, UniProt O60235)
- AGR2 (Anterior gradient protein 2 homolog, UniProt O95994)
- ADH1C (Alcohol dehydrogenase 1C, UniProt P00326)
- STATH (Statherin, UniProt P02808)
- CEACAM5 (Cell adhesion molecule CEACAM5, UniProt P06731)
- MGP (Matrix Gla protein, UniProt P08493)
- CD14 (Monocyte differentiation antigen CD14, UniProt P08571)
- MUC1 (Mucin-1, UniProt P15941)
- FUT3 (3-galactosyl-N-acetylglucosaminide 4-alpha-L-fucosyltransferase FUT3, UniProt P21217)
- GPX3 (Glutathione peroxidase 3, UniProt P22352)
- DPP4 (Dipeptidyl peptidase 4, UniProt P27487)
- NUCB2 (Nucleobindin-2, UniProt P80303)
- SAMD9 (Sterile alpha motif domain-containing protein 9, UniProt Q5K651)
- CXCL17 (C-X-C motif chemokine 17, UniProt Q6UXB2)
- RPTN (Repetin, UniProt Q6XPR3)
- GBP6 (Guanylate-binding protein 6, UniProt Q6ZN66)
- VSIG10L (V-set and immunoglobulin domain-containing protein 10-like, UniProt Q86VR7)
- C1orf116 (Specifically androgen-regulated gene protein, UniProt Q9BW04)
- TPPP3 (Tubulin polymerization-promoting protein family member 3, UniProt Q9BW30)
- RNF39 (RING finger protein 39, UniProt Q9H2S5)
- TREM2 (Triggering receptor expressed on myeloid cells 2, UniProt Q9NZC2)
- KLK14 (Kallikrein-14, UniProt Q9P0G3)
- KLK13 (Kallikrein-13, UniProt Q9UKR3)

hu.MAP: huMAP3_14537.1
Evidence: machine learning method evidence used in automatic assertion (ECO:0008004)